# Lipid metabolism > phytosterol biosynthesis > phytosterol glycosylation

Organism: Vanilla planifolia
Source: MapMan bin assignment (PLAZA 5.0)

Lipid metabolism > phytosterol biosynthesis > phytosterol glycosylation > UDP-glucose:sterol glucosyltransferase (4):
- HPP92_013764
- HPP92_025963
- HPP92_007062
- HPP92_001990

Identifier: 5.5.3
Parent bin: Lipid metabolism > phytosterol biosynthesis
Child terms with annotated genes: Lipid metabolism > phytosterol biosynthesis > phytosterol glycosylation > UDP-glucose:sterol glucosyltransferase (4)
